# DNA damage response > base excision repair (BER)

Organism: Oryza sativa Japonica Group
Source: MapMan bin assignment (MapMan store resource 541)

DNA damage response > base excision repair (BER) > formamidopyrimidine-DNA glycosylase (FPG1) (2):
- LOC4341640 (formamidopyrimidine-DNA glycosylase)
- LOC4345225 (formamidopyrimidine-DNA glycosylase)

DNA damage response > base excision repair (BER) > apurinic/apyrimidinic (AP) endonuclease activities (4):
LOC4327961, LOC4351982, LOC_Os01g58680, LOC4347697

DNA damage response > base excision repair (BER) > bifunctional glycosylase-lyase and endonuclease (NTH) (1):
- LOC9268162 (endonuclease III homolog 1, chloroplastic)

DNA damage response > base excision repair (BER) > oxoguanine DNA glycosylase (OGG1) (1):
- LOC4329639 (MDIS1-interacting receptor like kinase 2)

DNA damage response > base excision repair (BER) > methyladenine-DNA glycosylase (MAG) (1):
- LOC4330890 (DNA-3-methyladenine glycosylase)

DNA damage response > base excision repair (BER) > bifunctional DNA glycosylase/lyase (ROS1) (3):
LOC9271145, LOC4338944, LOC4338940

DNA damage response > base excision repair (BER) > DNA ligase (LIG1) (1):
LOC4348965

DNA damage response > base excision repair (BER) > DNA phosphatase (ZDP) (1):
LOC4327876

DNA damage response > base excision repair (BER) > DNA repair protein (XRCC1) (1):
- LOC4340098 (DNA-repair protein XRCC1)

DNA damage response > base excision repair (BER) > flap structure-specific endonuclease (FEN1) (1):
FEN1A

DNA damage response > base excision repair (BER) > uracil repair DNA glycosylase (UNG) (1):
LOC4337373

Identifier: 14.5
Parent bin: DNA damage response
Child terms with annotated genes: DNA damage response > base excision repair (BER) > formamidopyrimidine-DNA glycosylase (FPG1) (2); DNA damage response > base excision repair (BER) > apurinic/apyrimidinic (AP) endonuclease activities (4); DNA damage response > base excision repair (BER) > bifunctional glycosylase-lyase and endonuclease (NTH) (1); DNA damage response > base excision repair (BER) > oxoguanine DNA glycosylase (OGG1) (1); DNA damage response > base excision repair (BER) > methyladenine-DNA glycosylase (MAG) (1); DNA damage response > base excision repair (BER) > bifunctional DNA glycosylase/lyase (ROS1) (3); DNA damage response > base excision repair (BER) > DNA ligase (LIG1) (1); DNA damage response > base excision repair (BER) > DNA phosphatase (ZDP) (1); DNA damage response > base excision repair (BER) > DNA repair protein (XRCC1) (1); DNA damage response > base excision repair (BER) > flap structure-specific endonuclease (FEN1) (1); DNA damage response > base excision repair (BER) > uracil repair DNA glycosylase (UNG) (1)
